Target: Ap3d1
Organism: Mus musculus (translated from human by orthology)
Evidence: text mining, prediction, high-throughput screens or automatic expansion of pathway diagrams; not curated as such by hand
Identifier: O54774
Protein name: AP-3 complex subunit delta-1

Text-mined or predicted regulation:
- Mapk14 (Mitogen-activated protein kinase 14) acts on Ap3d1 [NetworKIN; PMID 17570479]
- Transcription factors without a cited paper, each regulates transcription of Ap3d1: Bcl11a, Bcl6, Bhlhe40, Clock, Crem, Ebf1, Elf1, Etv1, Fli1, Foxp2, Gabpa, Hbp1, Hsf1, Kdm5b, Klf4, Klf9, Maf, Mbd2, Mef2c, Myc, Mycn, Nfe2, Nfkb1, Nr2f1, Nrf1, Pax5, Rara, Rbpj, Rela, Srebf2, Tbp, Tcf12, Tcf3, Tfap4, Thap1, Usf1, Zeb1, Zfx, Zhx1, Znf207, Znf263 [ReMap, DoRothEA confidence D]; Bhlhe22, Klf13 [JASPAR, ReMap, DoRothEA confidence C]; Cebpa, Ctcf, E2f1, Esr1, Ets1, Fos, Gata3, Hnf4a, Mitf, Tfap2c [PAZAR, DoRothEA confidence D]; Egr1, Stat1 [PAZAR, ReMap, DoRothEA confidence B]; Etv4, Mxi1 [HOCOMOCO, ReMap, DoRothEA confidence C]; Max, Yy1 [HOCOMOCO, JASPAR, ReMap, DoRothEA confidence C]; Maz, Mnt, Zbtb7a, Zfp384 [ARACNe-GTEx, ReMap, DoRothEA confidence C]
- Phosphorylation at Ser825 by Mapk14 [KEA; PMID 17570479]